Pathway: Lysine biosynthesis - Streptomyces cyaneochromogenes
KEGG pathway scya00300
Organism: Streptomyces cyaneochromogenes (Prokaryotes > Bacteria > Actinomycetota > Streptomyces)
Projected from a reference pathway through KEGG orthologs, so not all of it need apply to this organism.
Class: Metabolism > Amino acid metabolism

[Lysine biosynthesis, succinyl-DAP pathway, aspartate => lysine (module M00016, complete in this genome)]
Step 1: L-Aspartate => 4-Phospho-L-aspartate. ATP + L-Aspartate <=> ADP + 4-Phospho-L-aspartate (R00480, EC 2.7.2.4). Catalysed by aspartate kinase: EJ357_25520.
Step 2: 4-Phospho-L-aspartate => L-Aspartate 4-semialdehyde. L-Aspartate 4-semialdehyde + Orthophosphate + NADP+ <=> 4-Phospho-L-aspartate + NADPH + H+ (R02291, EC 1.2.1.11). Catalysed by aspartate-semialdehyde dehydrogenase: EJ357_15945, EJ357_25525.
Step 3: L-Aspartate 4-semialdehyde => (2S,4S)-4-Hydroxy-2,3,4,5-tetrahydrodipicolinate. L-Aspartate 4-semialdehyde + Pyruvate <=> (2S,4S)-4-Hydroxy-2,3,4,5-tetrahydrodipicolinate + H2O (R10147, EC 4.3.3.7). Catalysed by 4-hydroxy-tetrahydrodipicolinate synthase: EJ357_10900, dapA (EJ357_11040), EJ357_15110, EJ357_29825, dapA (EJ357_33875).
Step 4: (2S,4S)-4-Hydroxy-2,3,4,5-tetrahydrodipicolinate => 2,3,4,5-Tetrahydrodipicolinate. 2,3,4,5-Tetrahydrodipicolinate + NAD+ + H2O <=> (2S,4S)-4-Hydroxy-2,3,4,5-tetrahydrodipicolinate + NADH + H+ (R04198, EC 1.17.1.8). Catalysed by 4-hydroxy-tetrahydrodipicolinate reductase: EJ357_33850. Alternatively: 2,3,4,5-Tetrahydrodipicolinate + NADP+ + H2O <=> (2S,4S)-4-Hydroxy-2,3,4,5-tetrahydrodipicolinate + NADPH + H+ (R04199, EC 1.17.1.8). Catalysed by 4-hydroxy-tetrahydrodipicolinate reductase: EJ357_33850.
Step 5: 2,3,4,5-Tetrahydrodipicolinate => N-Succinyl-2-L-amino-6-oxoheptanedioate. Succinyl-CoA + 2,3,4,5-Tetrahydrodipicolinate + H2O <=> CoA + N-Succinyl-2-L-amino-6-oxoheptanedioate (R04365, EC 2.3.1.117). Catalysed by 2,3,4,5-tetrahydropyridine-2,6-dicarboxylate N-succinyltransferase: dapD (EJ357_11060).
Step 6: N-Succinyl-2-L-amino-6-oxoheptanedioate <=> N-Succinyl-LL-2,6-diaminoheptanedioate. N-Succinyl-LL-2,6-diaminoheptanedioate + 2-Oxoglutarate <=> N-Succinyl-2-L-amino-6-oxoheptanedioate + L-Glutamate (R04475, EC 2.6.1.17). Catalysed by acetylornithine/N-succinyldiaminopimelate aminotransferase: EJ357_08740; N-succinyldiaminopimelate aminotransferase: dapC (EJ357_25235).
Step 7: N-Succinyl-LL-2,6-diaminoheptanedioate => LL-2,6-Diaminoheptanedioate. N-Succinyl-LL-2,6-diaminoheptanedioate + H2O <=> Succinate + LL-2,6-Diaminoheptanedioate (R02734, EC 3.5.1.18). Catalysed by succinyl-diaminopimelate desuccinylase: EJ357_30325, EJ357_43235.
Step 8: LL-2,6-Diaminoheptanedioate <=> meso-2,6-Diaminoheptanedioate (R02735, EC 5.1.1.7). Catalysed by diaminopimelate epimerase: EJ357_34155.
Step 9: meso-2,6-Diaminoheptanedioate => L-Lysine. meso-2,6-Diaminoheptanedioate <=> L-Lysine + CO2 (R00451, EC 4.1.1.20). Catalysed by diaminopimelate decarboxylase: EJ357_02855, lysA (EJ357_07510), EJ357_18515, lysA (EJ357_31500), EJ357_39455, EJ357_41655.

[Further reactions]
2-Oxoadipate <=> L-2-Aminoadipate. L-2-Aminoadipate + 2-Oxoglutarate <=> 2-Oxoadipate + L-Glutamate (R01939, EC 2.6.1.39). Catalysed by 2-aminoadipate transaminase: EJ357_26545.
N6-(L-1,3-Dicarboxypropyl)-L-lysine <=> L-Lysine. N6-(L-1,3-Dicarboxypropyl)-L-lysine + NAD+ + H2O <=> L-Lysine + 2-Oxoglutarate + NADH + H+ (R00715, EC 1.5.1.7). Catalysed by saccharopine dehydrogenase (NAD+, L-lysine forming): EJ357_39670.
meso-2,6-Diaminoheptanedioate => UDP-N-acetylmuramoyl-L-alanyl-gamma-D-glutamyl-meso-2,6-diaminopimelate. ATP + UDP-N-acetylmuramoyl-L-alanyl-D-glutamate + meso-2,6-Diaminoheptanedioate <=> ADP + Orthophosphate + UDP-N-acetylmuramoyl-L-alanyl-gamma-D-glutamyl-meso-2,6-diaminopimelate (R02788, EC 6.3.2.13). Catalysed by UDP-N-acetylmuramoyl-L-alanyl-D-glutamate--2,6-diaminopimelate ligase: EJ357_12255.
UDP-N-acetylmuramoyl-L-alanyl-gamma-D-glutamyl-meso-2,6-diaminopimelate => UDP-N-acetylmuramoyl-L-alanyl-D-glutamyl-6-carboxy-L-lysyl-D-alanyl-D-alanine. ATP + UDP-N-acetylmuramoyl-L-alanyl-gamma-D-glutamyl-meso-2,6-diaminopimelate + D-Alanyl-D-alanine <=> ADP + Orthophosphate + UDP-N-acetylmuramoyl-L-alanyl-D-glutamyl-6-carboxy-L-lysyl-D-alanyl-D-alanine (R04617, EC 6.3.2.10). Catalysed by UDP-N-acetylmuramoyl-tripeptide--D-alanyl-D-alanine ligase: murF (EJ357_12250).
L-Homoserine <=> L-Aspartate 4-semialdehyde. L-Homoserine + NAD+ <=> L-Aspartate 4-semialdehyde + NADH + H+ (R01773, EC 1.1.1.3). Catalysed by homoserine dehydrogenase: EJ357_31505.
L-Homoserine <=> L-Aspartate 4-semialdehyde. L-Homoserine + NADP+ <=> L-Aspartate 4-semialdehyde + NADPH + H+ (R01775, EC 1.1.1.3). Catalysed by homoserine dehydrogenase: EJ357_31505.

[Compounds on the reference map, across all species]
Acetyl-CoA; 2-Oxoglutarate; L-Lysine; L-Aspartate; L-Homoserine; 2-Oxoadipate; L-Aspartate 4-semialdehyde; N6-(L-1,3-Dicarboxypropyl)-L-lysine; LL-2,6-Diaminoheptanedioate; meso-2,6-Diaminoheptanedioate; L-2-Aminoadipate; (R)-2-Hydroxybutane-1,2,4-tricarboxylate; 4-Phospho-L-aspartate; L-2-Amino-6-oxoheptanedioate; 2,3,4,5-Tetrahydrodipicolinate; (Z)-But-1-ene-1,2,4-tricarboxylate; L-2-Aminoadipate 6-semialdehyde; N6-Acetyl-LL-2,6-diaminoheptanedioate; N-Succinyl-LL-2,6-diaminoheptanedioate; N-Succinyl-2-L-amino-6-oxoheptanedioate; UDP-N-acetylmuramoyl-L-alanyl-gamma-D-glutamyl-meso-2,6-diaminopimelate; UDP-N-acetylmuramoyl-L-alanyl-D-glutamyl-6-carboxy-L-lysyl-D-alanyl-D-alanine; alpha-Aminoadipoyl-S-acyl enzyme; N-Acetyl-L-2-amino-6-oxopimelate; L-2-Aminoadipate adenylate; Homoisocitrate; L-Pyrrolysine; LysW-gamma-L-alpha-aminoadipate; LysW-gamma-L-alpha-aminoadipyl 6-phosphate; LysW-gamma-L-alpha-aminoadipate 6-semialdehyde; LysW-gamma-L-lysine; (2S,4S)-4-Hydroxy-2,3,4,5-tetrahydrodipicolinate; (2R,3R)-3-Methylornithine; (2R,3R)-3-Methylornithinyl-N6-lysine; (2R,3R)-3-Methylglutamyl-5-semialdehyde-N6-lysine

[Modules complete in this genome]
Lysine biosynthesis, succinyl-DAP pathway, aspartate => lysine (M00016)

[Related pathways]
Glycolysis / Gluconeogenesis; Citrate cycle (TCA cycle); Alanine, aspartate and glutamate metabolism; Glycine, serine and threonine metabolism; Lysine degradation; Peptidoglycan biosynthesis; Pyruvate metabolism
